A KEGG organism pathway
Organism: Methanosarcina horonobensis (Prokaryotes > Archaea > Methanobacteriota > Methanosarcina)
Derived from the reference map by orthology, which does not show that the pathway is active here.

Reaction sequence 1:
Step 1: L-Glutamate => 4-Aminobutanoate. L-Glutamate <=> 4-Aminobutanoate + CO2 (R00261, EC 4.1.1.15). Catalysed by glutamate decarboxylase: MSHOH_1937.
Step 2: 4-Aminobutanoate <=> Succinate semialdehyde. 4-Aminobutanoate + 2-Oxoglutarate <=> Succinate semialdehyde + L-Glutamate (R01648, EC 2.6.1.19). Catalysed by 4-aminobutyrate aminotransferase: MSHOH_1552.
Step 3: Succinate semialdehyde => Succinate. Succinate semialdehyde + NAD+ + H2O <=> Succinate + NADH + H+ (R00713, EC 1.2.1.16). Catalysed by succinate-semialdehyde dehydrogenase / glutarate-semialdehyde dehydrogenase: MSHOH_2981. Alternatively: Succinate semialdehyde + NADP+ + H2O <=> Succinate + NADPH + H+ (R00714, EC 1.2.1.16, 1.2.1.79). Catalysed by succinate-semialdehyde dehydrogenase / glutarate-semialdehyde dehydrogenase: MSHOH_2981.

Further reactions:
* L-Glutamate <=> Ammonia + 2-Oxoglutarate. L-Glutamate + NADP+ + H2O <=> 2-Oxoglutarate + Ammonia + NADPH + H+ (R00248, EC 1.4.1.13). Catalysed by glutamate synthase (NADPH) small chain: MSHOH_0762.
* L-Glutamine + 2-Oxoglutarate => L-Glutamate. 2 L-Glutamate + NADP+ <=> L-Glutamine + 2-Oxoglutarate + NADPH + H+ (R00114, EC 1.4.1.13). Catalysed by glutamate synthase (NADPH) small chain: MSHOH_0762.
* L-Glutamate => L-Glutamine. ATP + L-Glutamate + Ammonia <=> ADP + Orthophosphate + L-Glutamine (R00253, EC 6.3.1.2). Catalysed by glutamine synthetase: MSHOH_0439, MSHOH_1572.
* L-Glutamine => Ammonia + L-Glutamate. L-Glutamine + H2O <=> L-Glutamate + Ammonia (R00256, EC 3.5.1.2, 6.3.5.5). Catalysed by carbamoyl-phosphate synthase large subunit: MSHOH_1560; carbamoyl-phosphate synthase small subunit: MSHOH_1561; phosphoribosylformylglycinamidine synthase subunit PurQ / glutaminase: MSHOH_1905.
* L-Glutamine => Carbamoyl phosphate. 2 ATP + L-Glutamine + HCO3- + H2O <=> 2 ADP + Orthophosphate + L-Glutamate + Carbamoyl phosphate (R00575, EC 6.3.5.5). Catalysed by carbamoyl-phosphate synthase large subunit: MSHOH_1560; carbamoyl-phosphate synthase small subunit: MSHOH_1561.
* L-Glutamine => D-Glucosamine 6-phosphate. L-Glutamine + D-Fructose 6-phosphate <=> L-Glutamate + D-Glucosamine 6-phosphate (R00768, EC 2.6.1.16). Catalysed by glutamine---fructose-6-phosphate transaminase (isomerizing): MSHOH_1191.
* L-Glutamine => 5-Phosphoribosylamine. 5-Phosphoribosylamine + Diphosphate + L-Glutamate <=> L-Glutamine + 5-Phospho-alpha-D-ribose 1-diphosphate + H2O (R01072, EC 2.4.2.14). Catalysed by amidophosphoribosyltransferase: MSHOH_3046.
* Pyruvate => L-Alanine. L-Alanine + NAD+ + H2O <=> Pyruvate + Ammonia + NADH + H+ (R00396, EC 1.4.1.1). Catalysed by alanine dehydrogenase: MSHOH_2473.
* L-Aspartate <=> Oxaloacetate. L-Aspartate + 2-Oxoglutarate <=> Oxaloacetate + L-Glutamate (R00355, EC 2.6.1.1). Catalysed by aspartate aminotransferase: MSHOH_1264, MSHOH_2953.
* L-Aspartate <=> L-Asparagine. ATP + L-Aspartate + L-Glutamine + H2O <=> AMP + Diphosphate + L-Asparagine + L-Glutamate (R00578, EC 6.3.5.4). Catalysed by asparagine synthase (glutamine-hydrolysing): MSHOH_0175, MSHOH_1590, MSHOH_4060.
* L-Aspartate => N6-(1,2-Dicarboxyethyl)-AMP. GTP + IMP + L-Aspartate <=> GDP + Orthophosphate + N6-(1,2-Dicarboxyethyl)-AMP (R01135, EC 6.3.4.4). Catalysed by adenylosuccinate synthase: MSHOH_0595.
* N6-(1,2-Dicarboxyethyl)-AMP => Fumarate. N6-(1,2-Dicarboxyethyl)-AMP <=> Fumarate + AMP (R01083, EC 4.3.2.2). Catalysed by adenylosuccinate lyase: MSHOH_0456.
* L-Aspartate => N-Carbamoyl-L-aspartate. Carbamoyl phosphate + L-Aspartate <=> Orthophosphate + N-Carbamoyl-L-aspartate (R01397, EC 2.1.3.2). Catalysed by aspartate carbamoyltransferase catalytic subunit: MSHOH_0119; aspartate carbamoyltransferase regulatory subunit: MSHOH_0120.
* L-Aspartate => N-(L-Arginino)succinate. ATP + L-Citrulline + L-Aspartate <=> AMP + Diphosphate + N-(L-Arginino)succinate (R01954, EC 6.3.4.5). Catalysed by argininosuccinate synthase: MSHOH_1559.
* N-(L-Arginino)succinate => Fumarate. N-(L-Arginino)succinate <=> Fumarate + L-Arginine (R01086, EC 4.3.2.1). Catalysed by argininosuccinate lyase: MSHOH_3034.

Compounds on the reference map, across all species:
Ammonia; Pyruvate; L-Glutamate; 2-Oxoglutarate; Oxaloacetate; L-Alanine; Succinate; L-Aspartate; L-Glutamine; Fumarate; L-Asparagine; Citrate; Carbamoyl phosphate; Succinate semialdehyde; 4-Aminobutanoate; D-Glucosamine 6-phosphate; D-Aspartate; N-Carbamoyl-L-aspartate; 2-Oxoglutaramate; N-Acetyl-L-aspartate; 2-Oxosuccinamate; 5-Phosphoribosylamine; N-(L-Arginino)succinate; N6-(1,2-Dicarboxyethyl)-AMP; (S)-1-Pyrroline-5-carboxylate; N-Acetylaspartylglutamate; beta-Citryl-L-glutamate; N-Acetylaspartylglutamylglutamate

The pathway described above: Alanine, aspartate and glutamate metabolism - Methanosarcina horonobensis
KEGG pathway mhor00250
Class: Metabolism > Amino acid metabolism

Modules complete in this genome:
* GABA (gamma-Aminobutyrate) shunt (M00027)

Related pathways:
* Glycolysis / Gluconeogenesis; Citrate cycle (TCA cycle); Arginine biosynthesis; Purine metabolism; Pyrimidine metabolism; Glycine, serine and threonine metabolism; Monobactam biosynthesis; Lysine biosynthesis; Arginine and proline metabolism; Histidine metabolism; beta-Alanine metabolism; D-Amino acid metabolism; Glutathione metabolism; Amino sugar and nucleotide sugar metabolism; Pyruvate metabolism; Glyoxylate and dicarboxylate metabolism; Butanoate metabolism; C5-Branched dibasic acid metabolism; Nicotinate and nicotinamide metabolism; Pantothenate and CoA biosynthesis; Porphyrin metabolism; Nitrogen metabolism
